Organism: Medicago truncatula
Source: MapMan bin assignment (PLAZA 5.0)

Polypeptide (20):
Medtr1g102940, Medtr4g036970, Medtr4g037115, Medtr8g017850, Medtr7g028475, Medtr3g110550, Medtr2g090220, Medtr4g114660, Medtr4g010300, Medtr2g067510, Medtr5g014840, Medtr8g090010, Medtr2g103780, Medtr5g075160, Medtr2g099810, Medtr8g467700, Medtr7g052120, Medtr4g097720, Medtr2g039920, Medtr3g087020

Receptor (2):
Medtr1g015530, Medtr1g102500

Receptor (1):
Medtr2g103940

MapMan bin: Phytohormone action > signalling peptides > CRP (cysteine-rich-peptide) category > EPF/EPFL-peptide activity
Identifier: 11.10.2.3
Parent bin: Phytohormone action > signalling peptides > CRP (cysteine-rich-peptide) category
Child terms with annotated genes: Phytohormone action > signalling peptides > CRP (cysteine-rich-peptide) category > EPF/EPFL-peptide activity > EPF/EPFL-precursor polypeptide (20); Phytohormone action > signalling peptides > CRP (cysteine-rich-peptide) category > EPF/EPFL-peptide activity > ERF-peptide receptor (ER) (2); Phytohormone action > signalling peptides > CRP (cysteine-rich-peptide) category > EPF/EPFL-peptide activity > EPF-peptide receptor (TMM) (1)
